Vesicle trafficking > multi-pathway trafficking regulation > clathrin coated vesicle (CCV) machinery > CCV accessory factor activities > adaptor protein (ECA1/2)
Cucumis sativus, MapMan bin assignment (MapMan store resource 536)

Identifier: 22.5.1.8.2
Parent bin: Vesicle trafficking > multi-pathway trafficking regulation > clathrin coated vesicle (CCV) machinery > CCV accessory factor activities

Genes assigned to this bin (3):
- csav3_2g008710
- csav3_5g014720
- csav3_7g006190
